Tricarboxylic acid cycle in Roseospira navarrensis

Class: Carbohydrate metabolism. Proteins placed by automatic annotation (unreviewed entries).

Sub-pathway: isocitrate from oxaloacetate
Step 1 of 2: citrate synthase (unknown stereospecificity) (EC 2.3.3.16); citrate (Si)-synthase (EC 2.3.3.1). Genes: GHC57_08460 (A0A7X2D4E9)
  oxaloacetate + acetyl-CoA + H2O = citrate + CoA + H(+) [RHEA:16845]
Step 2 of 2: aconitate hydratase (EC 4.2.1.3); 2-methylisocitrate dehydratase (EC 4.2.1.99). Genes: acnA (GHC57_13545, A0A7X1ZFC1)
  citrate = D-threo-isocitrate [RHEA:10336]
  (2S,3R)-3-hydroxybutane-1,2,3-tricarboxylate = 2-methyl-cis-aconitate + H2O [RHEA:17941]

Sub-pathway: succinate from succinyl-CoA (ligase route)
Step 1 of 1: succinate--CoA ligase (ADP-forming) (EC 6.2.1.5); succinate--CoA ligase (GDP-forming) (EC 6.2.1.4). Genes: sucD (GHC57_08885, A0A7X1ZFH5)
  succinate + ATP + CoA = succinyl-CoA + ADP + phosphate [RHEA:17661]
  GTP + succinate + CoA = succinyl-CoA + GDP + phosphate [RHEA:22120]
Step 1 of 1: succinate--CoA ligase (ADP-forming) (EC 6.2.1.5); succinate--CoA ligase (GDP-forming) (EC 6.2.1.4); malate--CoA ligase (EC 6.2.1.9). Genes: sucC (GHC57_08890, A0A7X1ZFU5)
  succinate + ATP + CoA = succinyl-CoA + ADP + phosphate [RHEA:17661]
  GTP + succinate + CoA = succinyl-CoA + GDP + phosphate [RHEA:22120]
  (S)-malate + ATP + CoA = (S)-malyl-CoA + ADP + phosphate [RHEA:26193]

Sub-pathway: fumarate from succinate (eukaryal route)
Step 1 of 1: succinate dehydrogenase (EC 1.3.5.1). Genes: sdhB (GHC57_04365, A0A7X1ZCE7), GHC57_04360 (A0A7X1ZE52)
  a quinone + succinate = fumarate + a quinol [RHEA:40523]

Sub-pathway: (S)-malate from fumarate
Step 1 of 1: fumarate hydratase (EC 4.2.1.2). Genes: fumC (GHC57_04930, A0A7X2D233)
  (S)-malate = fumarate + H2O [RHEA:12460]

Not placed at a step:
Other members. Genes: sdhD (GHC57_04355, A0A7X1ZDV7), GHC57_01245 (A0A7X2D323)
